Two-component system - Anaerococcus prevotii
KEGG pathway apr02020
Organism: Anaerococcus prevotii (Prokaryotes > Bacteria > other Bacillota > Anaerococcus)
The steps and any description are KEGG's general ones. This genome's genes are matched to them by orthology.
Class: Environmental Information Processing > Signal transduction

[Interactions and regulation (reference wiring, genes placed by orthology)]
* Orthophosphate is linked to Apre_1373 [phoR] (relation type not given).
* Apre_1373 [phoR] activates Apre_1374 [phoB1] by phosphorylation.
* Apre_1520 [salK]/Apre_1848 [salK]/Apre_1851 [salK] activates Apre_1519 [salR]/Apre_1849 [salR]/Apre_1852 [salR] by phosphorylation.
* Bacitracin is linked to the complex of Apre_1090 [braE] + Apre_1091 [braD] (relation type not given).
* Apre_1834 [vanSC] activates Apre_1833 [vanRC] by phosphorylation.
* Apre_1833 [vanRC] induces expression of Apre_0495 [vanY].
* Apre_0180 [nisR] induces expression of Apre_1840 [nisT] and Apre_0180 [nisR].
* Apre_1090 [braE] activates Apre_1092 [braS].
* Apre_1092 [braS] activates Apre_1093 [braR] by phosphorylation.
* Apre_1093 [braR] induces expression of Apre_1091 [braD] and Apre_1090 [braE].

[Genes]
* Apre_1373: histidine kinase [K07636; EC 2.7.13.3]
* Apre_1374: two component transcriptional regulator, winged helix family [K07658]
* Apre_1379: ABC-type phosphate transport system periplasmic component-like protein [K02040]
* Apre_1306: peptidase S1 and S6 chymotrypsin/Hap [K04771; EC 3.4.21.107]
* Apre_0001: chromosomal replication initiator protein DnaA [K02313]
* Apre_1090: protein of unknown function DUF214 [K19084]
* Apre_1091: ABC transporter related [K19083]
* Apre_1092: histidine kinase [K19081; EC 2.7.13.3]
* Apre_1093: two component transcriptional regulator, winged helix family [K19082]
* Apre_1066: protein of unknown function DUF470 [K14205; EC 2.3.2.3]
* Apre_1834: histidine kinase [K18350; EC 2.7.13.3]
* Apre_1833: two component transcriptional regulator, winged helix family [K18349]
* Apre_0495: peptidase M15B and M15C DD-carboxypeptidase VanY/endolysin [K07260; EC 3.4.17.14]
* Apre_0180: putative two component transcriptional regulator, winged helix family [K20488]
* Apre_1840: ABC transporter related [K20485]
* Apre_0229: Malate dehydrogenase (oxaloacetate-decarboxylating) [K00027; EC 1.1.1.38]
* Apre_1520: signal transduction histidine kinase-like protein [K14988]
* Apre_1848: hypothetical protein [K14988]
* Apre_1851: hypothetical protein [K14988]
* Apre_1519: two component transcriptional regulator, LuxR family [K14989]
* Apre_1849: two component transcriptional regulator, LuxR family [K14989]
* Apre_1852: two component transcriptional regulator, LuxR family [K14989]
* Apre_0442: glutamine synthetase catalytic region [K01915; EC 6.3.1.2]
* Apre_1351: acetyl-CoA acetyltransferase [K00626; EC 2.3.1.9]
* Apre_0649: hypothetical protein [K02650]
* Apre_1383: TRAP dicarboxylate transporter, DctP subunit [K11688]
* Apre_1613: TRAP dicarboxylate transporter-DctP subunit [K11688]
* Apre_1382: Tripartite ATP-independent periplasmic transporter DctQ component [K11689]
* Apre_1612: Tripartite ATP-independent periplasmic transporter DctQ component [K11689]
* Apre_1381: TRAP dicarboxylate transporter, DctM subunit [K11690]
* Apre_1611: TRAP dicarboxylate transporter, DctM subunit [K11690]
* Apre_0305: Glutaminase [K01425; EC 3.5.1.2]
